L-proline biosynthesis in Ligilactobacillus ruminis ATCC 27782

Class: Amino-acid biosynthesis. Proteins placed by automatic annotation (unreviewed entries).

Sub-pathway: L-glutamate 5-semialdehyde from L-glutamate
Step 1 of 2: glutamate 5-kinase (EC 2.7.2.11). Genes: proB (LRC_01990, G2SQH7)
  L-glutamate + ATP = L-glutamyl 5-phosphate + ADP [RHEA:14877]
Step 2 of 2: glutamate-5-semialdehyde dehydrogenase (EC 1.2.1.41). Genes: proA (LRC_02000, G2SQH8)
  L-glutamate 5-semialdehyde + phosphate + NADP(+) = L-glutamyl 5-phosphate + NADPH + H(+) [RHEA:19541]

Sub-pathway: L-proline from L-glutamate 5-semialdehyde
Step 1 of 1: pyrroline-5-carboxylate reductase (EC 1.5.1.2). Genes: pro (LRC_03770, G2SRM7)
  L-proline + NAD(+) = (S)-1-pyrroline-5-carboxylate + NADH + 2 H(+) [RHEA:14105]
  L-proline + NADP(+) = (S)-1-pyrroline-5-carboxylate + NADPH + 2 H(+) [RHEA:14109]
